Organism: Populus trichocarpa
Source: MapMan bin assignment (PLAZA 5.0)

Genes assigned to this bin (2):
- LOC7455430 (probable glutamyl endopeptidase, chloroplastic)
- LOC7460457 (probable glutamyl endopeptidase, chloroplastic)

MapMan bin: Protein homeostasis > proteolysis > serine-type peptidase activities > S9-class plastidial glutamyl peptidase (CGEP)
Identifier: 19.4.2.10
Parent bin: Protein homeostasis > proteolysis > serine-type peptidase activities
